One subsystem of EMBL GEMs Marinomonas mediterranea MMB 1, a genome-scale metabolic model of Marinomonas mediterranea MMB 1: 19 reactions and 27 genes.
The model file names no subsystems; reactions are grouped by the subsystem or pathway that their identifiers have in BiGG, VMH, KEGG or MetaCyc, so a group may be only a fragment of its pathway.

- D-Glycerate 2-phosphate <=> H2O + Phosphoenolpyruvate in the cytosol. Enolase (EC 4.2.1.11), encoded by WP_013660353.1.
- ADP + H+ + Phosphoenolpyruvate => ATP + Pyruvate in the cytosol. Pyruvate kinase (EC 2.7.1.40), encoded by WP_013661164.1 or WP_013662536.1.
- CoA + NAD+ + Pyruvate => Acetyl-CoA + CO2 + NADH in the cytosol. Pyruvate dehydrogenase (EC 2.3.1.12), encoded by (WP_013659280.1 and WP_013661194.1 and WP_013661195.1) or (WP_013660686.1 and WP_013661194.1 and WP_013661195.1).
- ATP + H2O + Pyruvate => AMP + 2 H+ + Phosphoenolpyruvate + Phosphate in the cytosol. Phosphoenolpyruvate synthase (EC 2.7.9.2), encoded by WP_013662287.1.
- D-Fructose 1,6-bisphosphate <=> Dihydroxyacetone phosphate + Glyceraldehyde 3-phosphate in the cytosol. Fructose-bisphosphate aldolase (EC 4.1.2.13), encoded by WP_013663122.1.
- Dihydroxyacetone phosphate <=> Glyceraldehyde 3-phosphate in the cytosol. Triose-phosphate isomerase (EC 5.3.1.1), encoded by WP_013660155.1 or WP_013660766.1.
- Glyceraldehyde 3-phosphate + NAD+ + Phosphate <=> 3-Phospho-D-glyceroyl phosphate + H+ + NADH in the cytosol. Glyceraldehyde-3-phosphate dehydrogenase (EC 1.2.1.59), encoded by WP_013659772.1 or WP_013659950.1 or WP_013662535.1.
- 3-Phospho-D-glyceroyl phosphate + H+ + NADPH => Glyceraldehyde 3-phosphate + NADP+ + Phosphate in the cytosol. Glyceraldehyde-3-phosphate dehydrogenase (NAD(P)+) (phosphorylating) (EC 1.2.1.59), encoded by WP_013659950.1.
- 3-Phospho-D-glycerate + ATP <=> 3-Phospho-D-glyceroyl phosphate + ADP in the cytosol. Phosphoglycerate kinase (EC 2.7.2.3), encoded by WP_013660155.1 or WP_013663123.1.
- D-Fructose 1,6-bisphosphate + H2O => D-Fructose 6-phosphate + Phosphate in the cytosol. Fructose-bisphosphatase (EC 3.1.3.11), encoded by WP_013660561.1 or WP_013662865.1.
- D-Glucose 6-phosphate <=> D-Fructose 6-phosphate in the cytosol. Glucose-6-phosphate isomerase (EC 5.3.1.9), encoded by WP_013662726.1.
- D-Glycerate 2-phosphate <=> 3-Phospho-D-glycerate in the cytosol. Phosphoglycerate mutase (EC 5.4.2.12), encoded by WP_013660088.1 or WP_013662655.1.
- D-Glucose 6-phosphate + H2O => D-Glucose + Phosphate in the cytosol. Glucose-6-phosphate phosphatase (EC 3.1.3.9), encoded by WP_013661617.1.
- ATP + D-Glucose => ADP + D-Glucose 6-phosphate + H+ in the cytosol. Hexokinase (D-glucose:ATP) (EC 2.7.1.2), encoded by WP_013660220.1 or WP_013663061.1.
- Glycogen => Branching glycogen in the cytosol. 1,4-alpha-glucan branching enzyme (glycogen -> bglycogen) (EC 2.4.1.18), encoded by WP_013662248.1.
- Branching glycogen => Glycogen in the cytosol. Glycogen debranching enzyme (bglycogen -> glycogen) (EC 2.4.1.18), encoded by WP_013662249.1.
- Glycogen + Phosphate => D-Glucose 1-phosphate in the cytosol. Glycogen phosphorylase, encoded by WP_013662248.1.
- ATP + D-Glucose 1-phosphate + H+ => ADPglucose + Diphosphate in the cytosol. Glucose-1-phosphate adenylyltransferase (EC 2.7.7.27), encoded by WP_013660275.1.
- ADPglucose => ADP + Glycogen + H+ in the cytosol. Glycogen synthase (ADPGlc) (EC 2.4.1.21), encoded by WP_013660274.1.

Genes: WP_013660353.1, WP_013663122.1, WP_013660561.1, WP_013662865.1, WP_013661617.1, WP_013659772.1, WP_013659950.1, WP_013662535.1, WP_013662248.1, WP_013660274.1, WP_013662249.1, WP_013660275.1, WP_013660220.1, WP_013663061.1, WP_013659280.1, WP_013661194.1, WP_013661195.1, WP_013660686.1, WP_013662726.1, WP_013660155.1, WP_013663123.1, WP_013660088.1, WP_013662655.1, WP_013662287.1, WP_013661164.1, WP_013662536.1, WP_013660766.1

Subsystem: Glycolysis / Gluconeogenesis